Galactose metabolism - Deinococcus gobiensis
KEGG pathway dgo00052
Organism: Deinococcus gobiensis (Prokaryotes > Bacteria > Deinococcota > Deinococcus)
Derived from the reference map by orthology, which does not show that the pathway is active here.
Class: Metabolism > Carbohydrate metabolism

## Galactose degradation, Leloir pathway, galactose => alpha-D-glucose-1P (module M00632, complete in this genome)
(1) D-Galactose <=> alpha-D-Galactose (R10619, EC 5.1.3.3). Catalysed by aldose 1-epimerase: DGo_CA2422, mro (DGo_PA0295).
(2) alpha-D-Galactose => alpha-D-Galactose 1-phosphate. ATP + alpha-D-Galactose <=> ADP + alpha-D-Galactose 1-phosphate (R01092, EC 2.7.1.6). Catalysed by galactokinase: DGo_CA1337.
(3) alpha-D-Galactose 1-phosphate + UDP-glucose <=> UDP-alpha-D-galactose + D-Glucose 1-phosphate. UDP-glucose + alpha-D-Galactose 1-phosphate <=> D-Glucose 1-phosphate + UDP-alpha-D-galactose (R00955, EC 2.7.7.12). Catalysed by UDPglucose--hexose-1-phosphate uridylyltransferase: DGo_CA1338.
(4) UDP-alpha-D-galactose <=> UDP-glucose. UDP-glucose <=> UDP-alpha-D-galactose (R00291, EC 5.1.3.2). Catalysed by UDP-glucose 4-epimerase: galE (DGo_CA2920), DGo_PA0010.

## Further reactions
- UDP-alpha-D-galactose <=> UDP-alpha-D-galactofuranose (R00505, EC 5.4.99.9). Catalysed by UDP-galactopyranose mutase: glf (DGo_PA0170).
- D-Tagatose 6-phosphate <=> D-Tagatose 1,6-bisphosphate. D-Tagatose 6-phosphate + ATP <=> D-Tagatose 1,6-bisphosphate + ADP (R03236, EC 2.7.1.11). Catalysed by 6-phosphofructokinase 1: pfkA (DGo_CA0828).
- D-Tagatose 6-phosphate <=> D-Tagatose 1,6-bisphosphate. CTP + D-Tagatose 6-phosphate <=> CDP + D-Tagatose 1,6-bisphosphate (R03237, EC 2.7.1.11). Catalysed by 6-phosphofructokinase 1: pfkA.
- D-Tagatose 6-phosphate <=> D-Tagatose 1,6-bisphosphate. UTP + D-Tagatose 6-phosphate <=> UDP + D-Tagatose 1,6-bisphosphate (R03238, EC 2.7.1.11). Catalysed by 6-phosphofructokinase 1: pfkA.
- D-Tagatose 6-phosphate <=> D-Tagatose 1,6-bisphosphate. ITP + D-Tagatose 6-phosphate <=> IDP + D-Tagatose 1,6-bisphosphate (R03239, EC 2.7.1.11). Catalysed by 6-phosphofructokinase 1: pfkA.
- alpha-D-Glucose <=> alpha-D-Glucose 6-phosphate. ATP + alpha-D-Glucose <=> ADP + alpha-D-Glucose 6-phosphate (R01786, EC 2.7.1.2). Catalysed by glucokinase: DGo_CA2667.
- Galactan => D-Galactose. Galactan + H2O <=> D-Galactose + Galactan (R01105, EC 3.2.1.23). Catalysed by beta-galactosidase: DGo_CA1345, DGo_PA0164, bga (DGo_PA0235).
- alpha-D-Galactosyl-(1->3)-1D-myo-inositol <=> D-Galactose + myo-Inositol. alpha-D-Galactosyl-(1->3)-1D-myo-inositol + H2O <=> myo-Inositol + D-Galactose (R01194, EC 3.2.1.22). Catalysed by alpha-galactosidase: agaL (DGo_CA1340); alpha-galactosidase: DGo_CA1339.
- Raffinose => Sucrose. Raffinose + H2O <=> D-Galactose + Sucrose (R01103, EC 3.2.1.22). Catalysed by alpha-galactosidase: agaL; alpha-galactosidase: DGo_CA1339.
- Sucrose => D-Glucose + D-Fructose. Sucrose + H2O <=> D-Fructose + D-Glucose (R00801, EC 3.2.1.10, 3.2.1.20). Catalysed by oligo-1,6-glucosidase: malL (DGo_CA0574); alpha-glucosidase: DGo_CA1180, DGo_CA1633.
- Melibiose => D-Galactose + D-Glucose. Melibiose + H2O <=> D-Galactose + D-Glucose (R01101, EC 3.2.1.22). Catalysed by alpha-galactosidase: agaL; alpha-galactosidase: DGo_CA1339.
- Stachyose => D-Galactose + Raffinose. Stachyose + H2O <=> Raffinose + D-Galactose (R03634, EC 3.2.1.22). Catalysed by alpha-galactosidase: agaL; alpha-galactosidase: DGo_CA1339.
- D-Gal alpha 1->6D-Gal alpha 1->6D-Glucose => Melibiose + D-Galactose. D-Gal alpha 1->6D-Gal alpha 1->6D-Glucose + H2O <=> D-Galactose + Melibiose (R05549, EC 3.2.1.22). Catalysed by alpha-galactosidase: agaL; alpha-galactosidase: DGo_CA1339.
- D-Glucose 1-phosphate <=> alpha-D-Glucose 6-phosphate (R00959, EC 5.4.2.2). Catalysed by phosphoglucomutase: DGo_CA2598.
- 3-beta-D-Galactosyl-sn-glycerol <=> Glycerol + D-Galactose. 3-beta-D-Galactosyl-sn-glycerol + H2O <=> D-Galactose + Glycerol (R01104, EC 3.2.1.22). Catalysed by alpha-galactosidase: agaL; alpha-galactosidase: DGo_CA1339.
- Epimelibiose <=> D-Mannose + D-Galactose. Epimelibiose + H2O <=> D-Mannose + D-Galactose (R01329, EC 3.2.1.22). Catalysed by alpha-galactosidase: agaL; alpha-galactosidase: DGo_CA1339.
- Melibiitol <=> D-Sorbitol + D-Galactose. Melibiitol + H2O <=> D-Sorbitol + D-Galactose (R02926, EC 3.2.1.22). Catalysed by alpha-galactosidase: agaL; alpha-galactosidase: DGo_CA1339.

## Modules complete in this genome
- Galactose degradation, Leloir pathway, galactose => alpha-D-glucose-1P (M00632)
- UDP-Gal biosynthesis, Gal => UDP-Gal (M00554)
- UDP-Galf biosynthesis, UDP-Glc => UDP-Galf (M01004)
